Sucrose metabolism in Limosilactobacillus equigenerosi DSM 18793 = JCM 14505

Class: Glycan biosynthesis. Proteins placed by automatic annotation (unreviewed entries).

Other members. Genes: FC21_GL000201 (A0A0R1UGT5)
